Antigen processing: Ubiquitination & Proteasome degradation

Organism: Rattus norvegicus
Source: Reactome R-RNO-983168; GO: protein polyubiquitination (GO:0000209)

Inferred computationally, by protein orthology, from the curated human pathway; names of forms and residue numbers follow that pathway's proteins.

Part of: Class I MHC mediated antigen processing & presentation

References, PMID: 17145306, 12648452, 19489725, 11917093, 14734113, 20351195

Steps in order:

(1) E1 mediated ubiquitin activation
Reaction: ubiquitin + ATP + Activating enzymes E1 + Mg2+ => PPi + AMP + E1 bound ubiquitin + Mg2+
Takes place in: cytosol
Catalyst: Activating enzymes E1, ubiquitin-protein transferase activity (EC 6.3.2.19)
Where:
  ubiquitin = any of Uba52(1-76), Ubc(1-76), UBB(1-76), Rps27a(1-76)
  Activating enzymes E1 = any of UBA1, UBA6, UBA7, UBA3, UBA5, ATG7
  E1 bound ubiquitin = complex of ubiquitin, Activating enzymes E1
References, PMID: 19352404, 18662542, 16595681
Leads to: step 2

(2) Transfer of ubiquitin from E1 to E2
Reaction: E2 Ubiquitin-conjugating enzyme + E1 bound ubiquitin => Activating enzymes E1 + Ubiquitin:E2 conjugating enzymes
Takes place in: cytosol
Catalyst: E2 Ubiquitin-conjugating enzyme, ubiquitin binding
Where:
  E2 Ubiquitin-conjugating enzyme = any of UBE2A, UBE2B, UBE2C, UBE2D1, UBE2D2, UBE2D3, UBE2E1, UBE2E2, UBE2E3, UBE2F, UBE2G1, UBE2G2, UBE2J1, UBE2J2, UBE2K, UBE2L3, UBE2L6, UBE2M (Chmp2a), UBE2N, UBE2O, UBA7, UBE2Q1, CDC34, UBE2R2, UBE2S, UBE2U, A0A8I6AT35, UBE2V2, Homologues of UBE2W, UBE2Z
  Homologues of UBE2W = any of UBE2W, UBE2W (Ube2wl1)
  Ubiquitin:E2 conjugating enzymes = complex of ubiquitin, E2 Ubiquitin-conjugating enzyme
References, PMID: 19452197, 11917093, 19940261, 19851334
Leads to: step 3

(3) Interaction of E3 with substrate and E2-Ub complex
Reaction: E3 ligases in proteasomal degradation + antigenic substrate + Ubiquitin:E2 conjugating enzymes => Ag-substrate:E3:E2:Ub
Takes place in: cytosol
Where:
  E3 ligases in proteasomal degradation = any of CUL1, Rnf144b, RNF19B, MIB2, SIAH1, B0BMX8, TRIP12, DTX3L, RBCK1, SIAH2, TRIM21, TRIM69, UBR2, HUWE1, SMURF2, TRIM36, B3DM89, SCF E3 ubiquitin ligase, RNF213, HECTD2, LONRF1, RBBP6, RNF19A, ZNRF1, HERC6, RNF217, RNF114, ZNRF2, FBXL4, RLIM, RNF115, UNKL, MYLIP, CBLB, D4A4T0, DZIP3, HECTD3, HERC2, ITCH, LRSAM1, MGRN1, NEDD4, RNF182, RNF220, RNF25, D3ZRG6, SMURF1, TRIM11, TRIM32, TRIM37, TRIM63, TRIM9, A0A8I5ZZN6, GAN, WWP1, Q5XIE4, SPSB2, SPSB4, UBOX5, UBE4A, UBE3A, UBE3B, UBE3C, RBX1-CUL2-EloB,C-VHL, RBX1:CUL3:BTB, RBX1:CUL5:EloB/C:LRRC41, RNF7 (RBX2):CUL5:EloB/C:ASB, RBX1-CUL5-EloB/C-SOCS, RBX1:CUL7:SKP1:FBXW8:GLMN, APC/C E3 ligase complex, UBR4, LRRC41, RNF41, PJA2, RNF123, PJA1, PRKN, RNF34, FBXO17, FBXO27, FBXO44, RNF4, ARIH2, RNF138, MKRN1, LRR1, RNF111, Dcaf1, DET1, LTN1, Q3ZAU6, SH3RF1, A0A8I6A9T1, TRIM39, TRIM41, TRIM50, TRIM71, UFL1, AREL1, BTBD1, HACE1, HECW2, HERC1, HERC3, HERC4, KLHL11, LNX1, MEX3C, RNF126, RNF130, TRAIP, UBAC1, UBE3D, Cbll1
  SCF E3 ubiquitin ligase = complex of SKP1, RBX1, CUL1, F-box protein
  F-box protein = any of BTRC, CCNF, B2GUZ0, FBXL3, FBXL4, FBXL5, FBXL7, FBXL15, FBXL16, FBXL19, FBXL21, FBXO2, FBXO4, FBXO6, FBXO7, FBXO9, FBXO10, FBXO11, FBXO15, FBXO17, FBXO21, FBXO22, FBXO27, FBXO30, FBXO31, FBXO32, FBXO40, FBXO41, FBXO44, FBXW2, FBXW4, FBXW5, FBXW7, FBXW8, FBXW9, FBXW11, Fbxw17, LMO7
  RBX1-CUL2-EloB,C-VHL = complex of RBX1, VBC complex, CUL2
  VBC complex = complex of VHL, ELOC, ELOB
  RBX1:CUL3:BTB = complex of CUL3, RBX1, BTB proteins
  BTB proteins = any of KEAP1, KLHL13, KLHL20, KLHL21, ZBTB16, KLHL11, BTBD1, BTBD6, KBTBD7, KBTBD8, KCTD7, KLHL2, KLHL22, KLHL25, KLHL3, KLHL41, KLHL5, GAN, KCTD6
  RBX1:CUL5:EloB/C:LRRC41 = complex of Cul5-SCF complex, LRRC41
  Cul5-SCF complex = complex of RBX1, CUL5, ELOC, ELOB
  RNF7 (RBX2):CUL5:EloB/C:ASB = complex of ASB family, CUL5, RNF7 (RBX2) homologue A0A8I6AAL1, ELOC, ELOB
  ASB family = any of ASB1, ASB12, ASB13, Asb14, ASB16, ASB17, ASB18, Asb15, ASB4, ASB5, ASB6, ASB7, B5DF17, ASB9
  RBX1-CUL5-EloB/C-SOCS = complex of Cul5-SCF complex, SOCS-1 and SOCS-3
  SOCS-1 and SOCS-3 = any of SOCS1, SOCS3
  RBX1:CUL7:SKP1:FBXW8:GLMN = complex of SKP1, RBX1, CUL7, GLMN, FBXW8
  APC/C E3 ligase complex = complex of CDC26, CDC16, ANAPC4, CDC23, Cdc20/Cdh1, ANAPC1, Ghost homologue of ANAPC11, CDC27, Anapc13, ANAPC7, ANAPC2, ANAPC5, ANAPC10 homologue B5DEP3
  Cdc20/Cdh1 = any of CDC20, FZR1
  Ag-substrate:E3:E2:Ub = complex of E3 ligases in proteasomal degradation, antigenic substrate, Ubiquitin:E2 conjugating enzymes
References, PMID: 19489725, 19028597, 16954532, 12646216
Leads to: step 4

(4) Transfer of Ub from E2 to substrate and release of E2
Reaction: ATP + Ag-substrate:E3:E2:Ub => E2 Ubiquitin-conjugating enzyme + PPi + AMP + E3:Ub:substrate
Takes place in: cytosol
Catalyst: E3 ligases in proteasomal degradation, ubiquitin-protein transferase activity (EC 6.3.2.19)
Where:
  E3:Ub:substrate = complex of E3 ligases in proteasomal degradation, Ub:substrate
  Ub:substrate = complex of ubiquitin, antigenic substrate
References, PMID: 19489725, 16954532, 12646216
Leads to: step 5

(5) Polyubiquitination of substrate
Reaction: ATP + E3:Ub:substrate + 2 Ubiquitin:E2 conjugating enzymes => 2 E2 Ubiquitin-conjugating enzyme + PPi + E3:K48-polyubiquitinated substrate + AMP
Takes place in: cytosol
Catalyst: E3:Ub:substrate, ubiquitin-protein transferase activity (active unit: E3 ligases in proteasomal degradation) (EC 6.3.2.19)
Where:
  E3:K48-polyubiquitinated substrate = complex of K48polyUb-antigenic substrate, E3 ligases in proteasomal degradation
References, PMID: 19489725, 16954532, 19874575, 12646216
Leads to: step 6

(6) Release of E3 from polyubiquitinated substrate
Reaction: E3:K48-polyubiquitinated substrate => K48polyUb-antigenic substrate + E3 ligases in proteasomal degradation
Takes place in: cytosol
References, PMID: 19489725, 16954532, 12646216
Leads to: step 7

(7) Proteasomal cleavage of substrate
Reaction: K48polyUb-antigenic substrate => oligopeptide + ubiquitin + L-amino acid + oligopeptide fragment (8-16aa)
Takes place in: cytosol
Catalyst: 26S proteasome, endopeptidase activity
Where:
  L-amino acid = L-alpha-amino acid zwitterion
  oligopeptide fragment (8-16aa) = oligopeptide
  26S proteasome = complex of 20S core particle, 19S regulatory particle
  20S core particle = complex of 2 20S CP outer ring, 2 20S CP inner ring
  20S CP outer ring = complex of PSMA2, PSMA4, PSMA3, PSMA5, PSMA7, PSMA6, PSMA1
  20S CP inner ring = complex of PSMB2, PSMB4, PSMB1, Homologues of PSMB6, PSMB3, PSMB5, PSMB7
  Homologues of PSMB6 = any of Psmb6l1(35-239), PSMB6
  19S regulatory particle = complex of 19S RP base, 19S RP lid
  19S RP base = complex of PSMC2:PSMC1:PSMD2, ADRM1, PSMC4:PSMC5, PSMC3:PSMC6, PSMD1
  PSMC2:PSMC1:PSMD2 = complex of PSMC2:PSMC1, PSMD2
  PSMC2:PSMC1 = complex of PSMC1, PSMC2
  PSMC4:PSMC5 = complex of PSMC5, PSMC4
  PSMC3:PSMC6 = complex of PSMC3, Ghost homologue of PSMC6
  19S RP lid = complex of PSMD8, 19S RP lid particle 2
  19S RP lid particle 2 = complex of 19S RP Lid Module 1, 19S RP lid particle 3
  19S RP Lid Module 1 = complex of PSMD11, PSMD7:PSMD12:PSMD13:PSMD14
  PSMD7:PSMD12:PSMD13:PSMD14 = complex of PSMD12, PSMD13, Q4V8E2, PSMD7
  19S RP lid particle 3 = complex of A0A8I5ZNE7, Ghost homologue of SEM1, PSMD6
References, PMID: 9380723, 11350924, 15571818, 15224091, 14734113, 15224092
Leads to: step 9, step 8
Leads on, in another pathway, to: Transport of Antigen peptide in to ER (in Antigen Presentation: Folding, assembly and peptide loading of class I MHC)

(8) Trimming of N-ter extended precursor fragments by cytosolic aminopeptidases
Reaction: oligopeptide => L-amino acid + oligopeptide fragment (8-16aa)
Takes place in: cytosol
Catalyst: IFN gamma stimulated aminopeptidases, aminopeptidase activity (EC 3.4.11.-)
Where:
  IFN gamma stimulated aminopeptidases = any of BLMH, LNPEP, NPEPPS, TPP2
References, PMID: 11062501, 16849449, 15224091, 9668046, 15224092
Follows, from another pathway: Proteasomal clevage of exogenous antigen (immunoproteasome catalyst) (in Cross-presentation of soluble exogenous antigens (endosomes)); Proteasomal cleavage of intracellular substrate (immunoproteasome catalyst) (in Antigen processing: Ub, ATP-independent proteasomal degradation); Proteasomal cleavage of intracellular substrate (PA28-alpha-beta-20S proteasome catalyst) (in Antigen processing: Ub, ATP-independent proteasomal degradation)
Leads to: step 9
Leads on, in another pathway, to: Transport of Antigen peptide in to ER (in Antigen Presentation: Folding, assembly and peptide loading of class I MHC)

(9) THOP1 cleaves oligopeptide fragment (8-16aa)
Reaction: oligopeptide fragment (8-16aa) => oligopeptide fragment (3-7aa)
Takes place in: cytosol
Catalyst: THOP1, metalloendopeptidase activity (EC 3.4.24.-)
Where:
  oligopeptide fragment (3-7aa) = oligopeptide
References, PMID: 26097483, 2261476, 22796113, 6349998, 11479311, 11284698, 12648459, 14998993, 10049755, 11559896, 12877658, 19282285, 21151101, 10049756

Genes (272): A0A8I5ZNE7, A0A8I5ZZN6, A0A8I6A9T1, A0A8I6AAL1, A0A8I6AT35, Adrm1, Anapc1, Anapc13, Anapc2, Anapc4, Anapc5, Anapc7, Arel1, Arih2, Asb1, Asb12, Asb13, Asb14, Asb15, Asb16, Asb17, Asb18, Asb4, Asb5, Asb6, Asb7, Asb9, Atg7, B0BMX8, B2GUZ0, B3DM89, B5DEP3, B5DF17, Blmh, Btbd1, Btbd6, Btrc, Cblb, Cbll1, Ccnf, Cdc16, Cdc20, Cdc23, Cdc26, Cdc27, Cdc34, Chmp2a, Cul1, Cul2, Cul3, Cul5, Cul7, D3ZRG6, D4A4T0, Dcaf1, Det1, Dtx3l, Dzip3, Elob, Eloc, Fbxl15, Fbxl16, Fbxl19, Fbxl21, Fbxl3, Fbxl4, Fbxl5, Fbxl7, Fbxo10, Fbxo11, Fbxo15, Fbxo17, Fbxo2, Fbxo21, Fbxo22, Fbxo27, Fbxo30, Fbxo31, Fbxo32, Fbxo4, Fbxo40, Fbxo41, Fbxo44, Fbxo6, Fbxo7, Fbxo9, Fbxw11, Fbxw17, Fbxw2, Fbxw4, Fbxw5, Fbxw7, Fbxw8, Fbxw9, Fzr1, Gan, Glmn, Hace1, Hectd2, Hectd3, Hecw2, Herc1, Herc2, Herc3, Herc4, Herc6, Huwe1, Itch, Kbtbd7, Kbtbd8, Kctd6, Kctd7, Keap1, Klhl11, Klhl13, Klhl2, Klhl20, Klhl21, Klhl22, Klhl25, Klhl3, Klhl41, Klhl5, Lmo7, Lnpep, Lnx1, Lonrf1, Lrr1, Lrrc41, Lrsam1, Ltn1, Mex3c, Mgrn1, Mib2, Mkrn1, Mylip, Nedd4, Npepps, Pja1, Pja2, Prkn, Psma1, Psma2, Psma3, Psma4, Psma5, Psma6, Psma7, Psmb1, Psmb2, Psmb3, Psmb4, Psmb5, Psmb6, Psmb6l1, Psmb7, Psmc1, Psmc2, Psmc3, Psmc4, Psmc5, Psmd1, Psmd11, Psmd12, Psmd13, Psmd2, Psmd6, Psmd7, Psmd8, Q3ZAU6, Q4V8E2, Q5XIE4, Rbbp6, Rbck1, Rbx1, Rlim, Rnf111, Rnf114, Rnf115, Rnf123, Rnf126, Rnf130, Rnf138, Rnf144b, Rnf182, Rnf19a, Rnf19b, Rnf213, Rnf217, Rnf220, Rnf25, Rnf34, Rnf4, Rnf41, Rps27a, Sh3rf1, Siah1, Siah2, Skp1, Smurf1, Smurf2, Socs1, Socs3, Spsb2, Spsb4, Thop1, Tpp2, Traip, Trim11, Trim21, Trim32, Trim36, Trim37, Trim39, Trim41, Trim50, Trim63, Trim69, Trim71, Trim9, Trip12, Uba1, Uba3, Uba5, Uba52, Uba6, Uba7, Ubac1, Ubb, Ubc, Ube2a, Ube2b, Ube2c, Ube2d1, Ube2d2, Ube2d3, Ube2e1, Ube2e2, Ube2e3, Ube2f, Ube2g1, Ube2g2, Ube2j1, Ube2j2, Ube2k, Ube2l3, Ube2l6, Ube2n, Ube2o, Ube2q1, Ube2r2, Ube2s, Ube2u, Ube2v2, Ube2w, Ube2wl1, Ube2z, Ube3a, Ube3b, Ube3c, Ube3d, Ube4a, Ubox5, Ubr2, Ubr4, Ufl1, Unkl, Vhl, Wwp1, Zbtb16, Znrf1, Znrf2